Protoporphyrin-IX biosynthesis in Eudyptes filholi

Class: Porphyrin-containing compound metabolism. Proteins placed by automatic annotation (unreviewed entries).

Sub-pathway: 5-aminolevulinate from glycine
Step 1 of 1: 5-aminolevulinate synthase (EC 2.3.1.37). Genes: ALAS1 (FQV13_0005498, A0A8K0FM47)
  succinyl-CoA + glycine + H(+) = 5-aminolevulinate + CO2 + CoA [RHEA:12921]

Sub-pathway: coproporphyrinogen-III from 5-aminolevulinate
Step 1 of 4: porphobilinogen synthase (EC 4.2.1.24). Genes: ALAD (FQV13_0007989, A0A8K0BS26)
  2 5-aminolevulinate = porphobilinogen + 2 H2O + H(+) [RHEA:24064]
Step 2 of 4: hydroxymethylbilane synthase (EC 2.5.1.61). Genes: Hmbs (FQV13_0004965, A0A8K0BXY3)
  4 porphobilinogen + H2O = hydroxymethylbilane + 4 NH4(+) [RHEA:13185]
Step 3 of 4: uroporphyrinogen-III synthase (EC 4.2.1.75). Genes: UROS (FQV13_0009431, A0A8K0B9T6)
  hydroxymethylbilane = uroporphyrinogen III + H2O [RHEA:18965]
Step 4 of 4: uroporphyrinogen decarboxylase (EC 4.1.1.37). Genes: UROD (FQV13_0005776, A0A8K0BL03)
  uroporphyrinogen III + 4 H(+) = coproporphyrinogen III + 4 CO2 [RHEA:19865]
  uroporphyrinogen I + 4 H(+) = coproporphyrinogen I + 4 CO2 [RHEA:31239]

Sub-pathway: protoporphyrin-IX from protoporphyrinogen-IX
Step 1 of 1: protoporphyrinogen oxidase (EC 1.3.3.4). Genes: Ppox (FQV13_0009823, A0A8K0FIU1)
  protoporphyrinogen IX + 3 O2 = protoporphyrin IX + 3 H2O2 [RHEA:25576]
